# Leishmaniasis - Oryctolagus cuniculus (rabbit)
KEGG pathway ocu05140
Organism: Oryctolagus cuniculus (rabbit) (Eukaryotes > Animals > Mammals > Lagomorpha)
Derived from the reference map by orthology, which does not show that the pathway is active here.
Class: Human Diseases > Infectious disease: parasitic

Leishmania is an intracellular protozoan parasite of macrophages that causes visceral, mucosal, and cutaneous diseases. The parasite is transmitted to humans by sandflies, where they survive and proliferate intracellularly by deactivating the macrophage. Successful infection of Leishmania is achieved by alteration of signaling events in the host cell, leading to enhanced production of the autoinhibitory molecules like TGF-beta and decreased induction of cytokines such as IL12 for protective immunity. Nitric oxide production is also inhibited. In addition, defective expression of major histocompatibility complex (MHC) genes silences subsequent T cell activation mediated by macrophages, resulting in abnormal immune responses.

[Interactions and regulation (reference wiring, genes placed by orthology)]
TLR4/TLR2 activates MYD88.
TLR4/TLR2 indirectly activates NOS2.
MYD88 activates IRAK1/IRAK4.
IRAK1/IRAK4 activates TRAF6.
TRAF6 activates the complex of TAB1/TAB2 + MAP3K7.
The complex of TAB1/TAB2 + MAP3K7 indirectly phosphorylates NFKBIB/NFKBIA.
NFKBIB/NFKBIA dissociates from NFKB1.
NFKB1 induces expression of IL1A, IL1B, IL12A/IL12B and TNF.
NOS2 activates Nitric oxide.
IL4 indirectly inhibits NOS2.
IL10 indirectly inhibits NOS2.
CR1 indirectly activates PTGS2.
PTGS2 activates Prostaglandin E2.
ITGAM/ITGB2 indirectly activates PTGS2.
TGFB1 group (TGFB1, TGFB2, TGFB3, 103345451 [TGFB1], 108175468 [TGFB1], 100352552 [TGFB1], 100352810 [TGFB1], 103345452 [TGFB1], 100352301 [TGFB1], 100353067 [TGFB1], 103345448 [TGFB1]) indirectly inhibits NOS2.
IGGC group (IGGC, IGH, IGHM, 103345968 [IGH], 103345969 [IGH], 103347021 [IGH], 100353656 [IGH], 103346899 [IGH], 100351810 [IGH], 100353328 [IGH], 103347112 [IGH]) binds FCGR2A group (FCGR2A, 100358696 [FCGR1A], 100338913 [FCGR3], 100337909 [FCGR3]).
FCGR2A group indirectly activates MAPK12 group (MAPK12, MAPK11, MAPK13, MAPK14) and PTGS2.
MAPK12 group induces expression of NOS2 and IL12A/IL12B.
EEF1A2/EEF1A1 activates PTPN6.
PTPN6 inhibits MAPK1/MAPK3 and JAK1/JAK2 by dephosphorylation.
MAPK1/MAPK3 activates ELK1 and JUN/EIF5A by phosphorylation.
ELK1 induces expression of FOS.
JAK1/JAK2 activates STAT1 by phosphorylation.
STAT1 induces expression of NOS2, IL12A/IL12B and RLA-DR-ALPHA group (RLA-DR-ALPHA, RLA-DRB1, 100349408 [MHC2], 100349667 [MHC2], Orcu-DRB, Orcu-DQA, RLA-DQB, 100351416 [MHC2], 100341358 [MHC2], 100352927 [MHC2], 100352672 [MHC2], RLA-DMB, RLA-DMA).
N-Acylsphingosine inhibits PRKCB.
N-Acylsphingosine indirectly inhibits MAPK1/MAPK3.
PRKCB activates the complex of NCF2 + NCF4 + NCF1.
PRKCB activates MAPK1/MAPK3 by phosphorylation.
The complex of NCF2 + NCF4 + NCF1 dissociates from the complex of CYBB + CYBA.
IFNG binds the complex of IFNGR1 + IFNGR2.
The complex of IFNGR1 + IFNGR2 binds JAK1/JAK2.
The complex of IFNGR1 + IFNGR2 indirectly induces expression of MARCKSL1.

[Genes]
TLR2 (100009578): toll like receptor 2 [K10159]
TLR4 (100009497): toll like receptor 4 [K10160]
MYD88 (100340811): myeloid differentiation primary response 88 [K04729]
IRAK1 (100354743): interleukin 1 receptor associated kinase 1 [K04730; EC 2.7.11.1]
IRAK4 (100341605): interleukin 1 receptor associated kinase 4 [K04733; EC 2.7.11.1]
TRAF6 (100343190): TNF receptor associated factor 6 [K03175; EC 2.3.2.27]
MAP3K7 (100343571): mitogen-activated protein kinase kinase kinase 7 [K04427; EC 2.7.11.25]
TAB1 (100358246): TGF-beta activated kinase 1 (MAP3K7) binding protein 1 [K04403]
TAB2 (100342249): TGF-beta activated kinase 1/MAP3K7 binding protein 2 [K04404]
NFKBIB (100359283): NF-kappa-B inhibitor beta isoform X2 [K02581]
NFKBIA (100357341): NFKB inhibitor alpha [K04734]
NFKB1 (100349426): nuclear factor kappa [K02580]
IL1A (100009250): interleukin 1 alpha [K04383]
IL1B (100008990): interleukin 1 beta [K04519]
IL12A (100349007): interleukin 12A [K05406]
IL12B (100354852): interleukin 12B [K05425]
TNF (100009088): tumor necrosis factor [K03156]
IL4 (100302454): interleukin 4 [K05430]
NOS2 (100008833): nitric oxide synthase 2 [K13241; EC 1.14.13.39]
IL10 (100008701): interleukin 10 [K05443]
103345451: transforming growth factor beta-1 [K13375]
108175468: transforming growth factor beta-1-like [K13375]
100352552: transforming growth factor beta-1 [K13375]
100352810: transforming growth factor beta-1 [K13375]
103345452: transforming growth factor beta-1-like [K13375]
100352301: transforming growth factor beta-1 [K13375]
100353067: transforming growth factor beta-1 [K13375]
103345448: transforming growth factor beta-1 [K13375]
TGFB1 (100008645): transforming growth factor beta-1 [K13375]
TGFB2 (100009371): transforming growth factor beta 2 [K13376]
TGFB3 (100358982): transforming growth factor beta 3 [K13377]
CR1 (100144334): complement receptor type 1 [K04011]
ITGAM (100351865): integrin alpha-M [K06461]
ITGB2 (100339049): integrin subunit beta 2 [K06464]
IGGC (100009097): Ig gamma chain [K06856]
103345968: uncharacterized LOC103345968 [K06856]
103345969: uncharacterized LOC103345969 [K06856]
IGH (103345989): Ig heavy chain V-III region 23 [K06856]
103347021: Ig heavy chain Mem5-like [K06856]
100353656: uncharacterized LOC100353656 [K06856]
IGHM (103347220): uncharacterized LOC103347220 [K06856]
103346899: uncharacterized LOC103346899 [K06856]
100351810: uncharacterized LOC100351810 [K06856]
100353328: Ig heavy chain V-II region SESS [K06856]
103347112: uncharacterized LOC103347112 [K06856]
IGHM (100352996): Ig heavy chain V-III region 23 [K06856]
100358696: high affinity immunoglobulin gamma Fc receptor I isoform X3 [K06498]
FCGR2A (100338413): low affinity immunoglobulin gamma Fc region receptor II-b isoform X1 [K06472]
100338913: low affinity immunoglobulin gamma Fc region receptor III-B isoform X1 [K06463]
100337909: low affinity immunoglobulin gamma Fc region receptor III-A isoform X1 [K06463]
ITGA4 (100346103): integrin subunit alpha 4 [K06483]
ITGB1 (100008898): integrin subunit beta 1 [K05719]
PTGS2 (100009248): prostaglandin-endoperoxide synthase 2 [K11987; EC 1.14.99.1]
PRKCB (100037719): protein kinase [K19662; EC 2.7.11.13]
NCF1 (100008803): neutrophil cytosol factor 1 [K08011]
NCF2 (100008802): neutrophil cytosol factor 2 [K08010]
NCF4 (100009359): neutrophil cytosol factor 4 [K08012]
CYBB (100008801): cytochrome b-245 beta polypeptide [K21421; EC 1.-.-.-]
CYBA (100008800): cytochrome b-245 light chain [K08009]
MAPK1 (100347345): mitogen-activated protein kinase 1 [K04371; EC 2.7.11.24]
MAPK3 (100348561): mitogen-activated protein kinase 3 [K04371; EC 2.7.11.24]
ELK1 (100340952): ELK1, ETS transcription factor [K04375]
FOS (100338345): Fos proto-oncogene, AP-1 transcription factor subunit [K04379]
JUN (100008856): Jun proto-oncogene, AP-1 transcription factor subunit [K04448]
EIF5A (100338341): eukaryotic translation initiation factor 5A [K04448]
MAPK12 (100350614): mitogen-activated protein kinase 12 [K04441; EC 2.7.11.24]
MAPK11 (103346035): mitogen-activated protein kinase 11 [K04441; EC 2.7.11.24]
MAPK13 (100344161): mitogen-activated protein kinase 13 [K04441; EC 2.7.11.24]
MAPK14 (100341695): mitogen-activated protein kinase 14 [K04441; EC 2.7.11.24]
IFNG (100008602): interferon gamma [K04687]
IFNGR1 (100341787): interferon gamma receptor 1 [K05132]
IFNGR2 (100338854): interferon gamma receptor 2 [K05133]
JAK1 (100352594): Janus kinase 1 [K11217; EC 2.7.10.2]
JAK2 (100358134): Janus kinase 2 [K04447; EC 2.7.10.2]
STAT1 (100343893): signal transducer and activator of transcription 1 [K11220]
RLA-DR-ALPHA (100328929): major histocompatibility complex, class II, DR alpha precursor [K06752]
RLA-DRB1 (100348904): HLA class II histocompatibility antigen, DRB1-8 beta chain [K06752]
100349408: HLA class II histocompatibility antigen [K06752]
100349667: HLA class II histocompatibility antigen [K06752]
RLA-DRB1 (100350656): HLA class II histocompatibility antigen, DRB1 beta chain [K06752]
Orcu-DRB (100350168): HLA class II histocompatibility antigen, DRB1-4 beta chain [K06752]
Orcu-DQA (100343144): SLA class II histocompatibility antigen, DQ haplotype D alpha chain [K06752]
RLA-DQB (100351163): HLA class II histocompatibility antigen, DQ beta 1 chain [K06752]
100351416: HLA class II histocompatibility antigen [K06752]
100341358: RLA class II histocompatibility antigen [K06752]
100352927: RLA class II histocompatibility antigen [K06752]
100352672: HLA class II histocompatibility antigen [K06752]
RLA-DMB (100355948): histocompatibility antigen DM heterodimer light chain-like precursor [K06752]
RLA-DMA (100352415): histocompatibility antigen DM heterodimer heavy chain-like precursor [K06752]
MARCKSL1 (100009158): MARCKS like 1 [K13536]
EEF1A2 (100008677): eukaryotic translation elongation factor 1 alpha 2 [K03231]
EEF1A1 (100009189): eukaryotic translation elongation factor 1 alpha 1 [K03231]
PTPN6 (100348648): protein tyrosine phosphatase, non-receptor type 6 [K05697; EC 3.1.3.48]

[Compounds on the reference map, across all species]
Calcium cation; N-Acylsphingosine; Arachidonate; Nitric oxide; Prostaglandin E2; Phosphatidylserine

[Related pathways]
Arachidonic acid metabolism; MAPK signaling pathway; Calcium signaling pathway; Ubiquitin mediated proteolysis; Phagosome; Complement and coagulation cascades; Toll-like receptor signaling pathway; JAK-STAT signaling pathway; Fc gamma R-mediated phagocytosis

[References]
Cunningham AC. Parasitic adaptive mechanisms in infection by leishmania. Exp Mol Pathol 72:132-41 (2002) doi:10.1006/exmp.2002.2418
Nandan D et al. Exploitation of host cell signaling machinery: activation of macrophage phosphotyrosine phosphatases as a novel mechanism of molecular microbial pathogenesis. J Leukoc Biol 67:464-70 (2000) doi:10.1002/jlb.67.4.464
Nandan D and Reiner NE. Attenuation of gamma interferon-induced tyrosine phosphorylation in mononuclear phagocytes infected with Leishmania donovani: selective inhibition of signaling through Janus kinases and Stat1. Infect Immun 63:4495-500 (1995) PMID:7591091
Nandan D et al. Activation of phosphotyrosine phosphatase activity attenuates mitogen-activated protein kinase signaling and inhibits c-FOS and nitric oxide synthase expression in macrophages infected with Leishmania donovani. Infect Immun 67:4055-63 (1999) doi:10.1128/IAI.67.8.4055-4063.1999
Reiner NE. Altered cell signaling and mononuclear phagocyte deactivation during intracellular infection. Immunol Today 15:374-81 (1994) PMID:7916951
Nandan D and Reiner NE. Leishmania donovani engages in regulatory interference by targeting macrophage protein tyrosine phosphatase SHP-1. Clin Immunol 114:266-77 (2005) doi:10.1016/j.clim.2004.07.017
Kima PE. The amastigote forms of Leishmania are experts at exploiting host cell processes to establish infection and persist. Int J Parasitol 37:1087-96 (2007) doi:10.1016/j.ijpara.2007.04.007
Forget G et al. Proteasome-mediated degradation of STAT1alpha following infection of macrophages with Leishmania donovani. J Biol Chem 280:30542-9 (2005) doi:10.1074/jbc.M414126200
Cameron P et al. Inhibition of lipopolysaccharide-induced macrophage IL-12 production by Leishmania mexicana amastigotes: the role of cysteine peptidases and the NF-kappaB signaling pathway. J Immunol 173:3297-304 (2004) doi:10.4049/jimmunol.173.5.3297
Tuon FF et al. Toll-like receptors and leishmaniasis. Infect Immun 76:866-72 (2008) doi:10.1128/IAI.01090-07
Kropf P et al. Infection of C57BL/10ScCr and C57BL/10ScNCr mice with Leishmania major reveals a role for Toll-like receptor 4 in the control of parasite replication. J Leukoc Biol 76:48-57 (2004) doi:10.1189/jlb.1003484
Feng GJ et al. Extracellular signal-related kinase (ERK) and p38 mitogen-activated protein (MAP) kinases differentially regulate the lipopolysaccharide-mediated induction of inducible nitric oxide synthase and IL-12 in macrophages: Leishmania phosphoglycans subvert macrophage IL-12 production by targeting ERK MAP kinase. J Immunol 163:6403-12 (1999)
Olivier M et al. Subversion mechanisms by which Leishmania parasites can escape the host immune response: a signaling point of view. Clin Microbiol Rev 18:293-305 (2005) doi:10.1128/CMR.18.2.293-305.2005
Matte C et al. Leishmania donovani-induced macrophages cyclooxygenase-2 and prostaglandin E2 synthesis. Parasite Immunol 23:177-84 (2001) doi:10.1046/j.1365-3024.2001.00372.x
Ghosh S et al. Leishmania donovani suppresses activated protein 1 and NF-kappaB activation in host macrophages via ceramide generation: involvement of extracellular signal-regulated kinase. Infect Immun 70:6828-38 (2002) doi:10.1128/IAI.70.12.6828-6838.2002
Bogdan C and Rollinghoff M. The immune response to Leishmania: mechanisms of parasite control and evasion. Int J Parasitol 28:121-34 (1998) PMID:9504340
Blanchette J et al. Regulation of macrophage nitric oxide production by the protein tyrosine phosphatase Src homology 2 domain phosphotyrosine phosphatase 1 (SHP-1). Immunology 127:123-33 (2009) doi:10.1111/j.1365-2567.2008.02929.x
Alexander J et al. Leishmania species: models of intracellular parasitism. J Cell Sci 112 Pt 18:2993-3002 (1999)
Denkers EY and Butcher BA. Sabotage and exploitation in macrophages parasitized by intracellular protozoans. Trends Parasitol 21:35-41 (2005) doi:10.1016/j.pt.2004.10.004
Lodge R et al. Leishmania donovani lipophosphoglycan blocks NADPH oxidase assembly at the phagosome membrane. Cell Microbiol 8:1922-31 (2006) doi:10.1111/j.1462-5822.2006.00758.x
de Freitas Balanco JM et al. Apoptotic mimicry by an obligate intracellular parasite downregulates macrophage microbicidal activity. Curr Biol 11:1870-3 (2001) doi:10.1016/S0960-9822(01)00563-2
Kane MM and Mosser DM. Leishmania parasites and their ploys to disrupt macrophage activation. Curr Opin Hematol 7:26-31 (2000) doi:10.1097/00062752-200001000-00006
de Almeida MC et al. Leishmanial infection: analysis of its first steps. A review. Mem Inst Oswaldo Cruz 98:861-70 (2003) doi:10.1590/S0074-02762003000700001
